Amino acid metabolism > biosynthesis > serine family
Cenchrus purpureus, MapMan bin assignment (PLAZA 5.0)

Identifier: 4.1.4
Parent bin: Amino acid metabolism > biosynthesis
Child terms with annotated genes: Amino acid metabolism > biosynthesis > serine family > non-photorespiratory serine (19); Amino acid metabolism > biosynthesis > serine family > cysteine (15); Amino acid metabolism > biosynthesis > serine family > glycine (4)

Amino acid metabolism > biosynthesis > serine family > non-photorespiratory serine (19):
- GWHGAORA001010
- GWHGAORA001017
- GWHGAORA001027
- GWHGAORA001034
- GWHGAORA001040
- GWHGAORA001998
- GWHGAORA003977
- GWHGAORA013712
- GWHGAORA021021
- GWHGAORA026288
- GWHGAORA029251
- GWHGAORA033202
- GWHGAORA036527
- GWHGAORA038917
- GWHGAORA038923
- GWHGAORA043334
- GWHGAORA054551
- GWHGAORA057218
- GWHGAORA063392

Amino acid metabolism > biosynthesis > serine family > cysteine (15):
GWHGAORA003681, GWHGAORA014683, GWHGAORA026132, GWHGAORA026569, GWHGAORA026597, GWHGAORA031782, GWHGAORA031812, GWHGAORA033192, GWHGAORA034547, GWHGAORA038643, GWHGAORA044641, GWHGAORA048009, GWHGAORA054316, GWHGAORA054922, GWHGAORA064421

Amino acid metabolism > biosynthesis > serine family > glycine (4):
- GWHGAORA002509
- GWHGAORA045628
- GWHGAORA042133
- GWHGAORA037425
